L-phenylalanine degradation in Paraburkholderia polaris

Class: Amino-acid degradation. Proteins placed by automatic annotation (unreviewed entries).

Sub-pathway: acetoacetate and fumarate from L-phenylalanine
Step 1 of 6: phenylalanine 4-monooxygenase (EC 1.14.16.1). Genes: HHL24_11715 (A0A848IES2)
  (6R)-L-erythro-5,6,7,8-tetrahydrobiopterin + L-phenylalanine + O2 = (4aS,6R)-4a-hydroxy-L-erythro-5,6,7,8-tetrahydrobiopterin + L-tyrosine [RHEA:20273]
Step 4 of 6: homogentisate 1,2-dioxygenase (EC 1.13.11.5). Genes: hmgA (HHL24_14780, A0A848ICU4)
  homogentisate + O2 = 4-maleylacetoacetate + H(+) [RHEA:15449]

Not placed at a step:
Other members. Genes: fahA (HHL24_14775, A0A848IG58)
